Organism: Fragaria vesca
Source: MapMan bin assignment (PLAZA 5.0)

Genes assigned to this bin (1):
- FvH4_6g10490

MapMan bin: Nutrient uptake > metal homeostasis > iron > long-distance iron transport > ferric cation chelator protein (FPN)
Identifier: 25.4.2.5.2
Parent bin: Nutrient uptake > metal homeostasis > iron > long-distance iron transport
